# Arginine biosynthesis - Providencia manganoxydans
KEGG pathway pmag00220
Organism: Providencia manganoxydans (Prokaryotes > Bacteria > Enterobacteria > Providencia)
Derived from the reference map by orthology, which does not show that the pathway is active here.
Class: Metabolism > Amino acid metabolism

Ornithine biosynthesis, glutamate => ornithine (module M00028, complete in this genome):
1) L-Glutamate => N-Acetyl-L-glutamate. Acetyl-CoA + L-Glutamate <=> CoA + N-Acetyl-L-glutamate (R00259, EC 2.3.1.1). Catalysed by amino-acid N-acetyltransferase: argA (JI723_15885).
2) N-Acetyl-L-glutamate => N-Acetyl-L-glutamate 5-phosphate. ATP + N-Acetyl-L-glutamate <=> ADP + N-Acetyl-L-glutamate 5-phosphate (R02649, EC 2.7.2.8). Catalysed by acetylglutamate kinase: argB (JI723_19180).
3) N-Acetyl-L-glutamate 5-phosphate => N-Acetyl-L-glutamate 5-semialdehyde. N-Acetyl-L-glutamate 5-semialdehyde + Orthophosphate + NADP+ <=> N-Acetyl-L-glutamate 5-phosphate + NADPH + H+ (R03443, EC 1.2.1.38). Catalysed by N-acetyl-gamma-glutamyl-phosphate reductase: argC (JI723_19185).
4) N-Acetyl-L-glutamate 5-semialdehyde => N-Acetylornithine. N-Acetylornithine + 2-Oxoglutarate <=> N-Acetyl-L-glutamate 5-semialdehyde + L-Glutamate (R02283, EC 2.6.1.11). Catalysed by acetylornithine/N-succinyldiaminopimelate aminotransferase: JI723_01910.
5) N-Acetylornithine => L-Ornithine. N-Acetylornithine + H2O <=> Acetate + L-Ornithine (R00669, EC 3.5.1.16). Catalysed by acetylornithine deacetylase: argE (JI723_19190).

Arginine biosynthesis, ornithine => arginine (module M00844, complete in this genome):
1) Carbamoyl phosphate + L-Ornithine => L-Citrulline. Carbamoyl phosphate + L-Ornithine <=> Orthophosphate + L-Citrulline (R01398, EC 2.1.3.3). Catalysed by ornithine carbamoyltransferase: argF (JI723_17910).
2) L-Citrulline + L-Aspartate => N-(L-Arginino)succinate. ATP + L-Citrulline + L-Aspartate <=> AMP + Diphosphate + N-(L-Arginino)succinate (R01954, EC 6.3.4.5). Catalysed by argininosuccinate synthase: JI723_19175.
3) N-(L-Arginino)succinate => L-Arginine + Fumarate. N-(L-Arginino)succinate <=> Fumarate + L-Arginine (R01086, EC 4.3.2.1). Catalysed by argininosuccinate lyase: argH (JI723_19170).

Ornithine-ammonia cycle (module M00978, partly present):
1) Ammonia => L-Glutamine. ATP + L-Glutamate + Ammonia <=> ADP + Orthophosphate + L-Glutamine (R00253, EC 6.3.1.2). Catalysed by glutamine synthetase: glnA (JI723_01620).
2) L-Glutamine => Carbamoyl phosphate. 2 ATP + L-Glutamine + HCO3- + H2O <=> 2 ADP + Orthophosphate + L-Glutamate + Carbamoyl phosphate (R00575, EC 6.3.5.5). Catalysed by carbamoyl-phosphate synthase large subunit: carB (JI723_03670); carbamoyl-phosphate synthase small subunit: carA (JI723_03665).
3) Carbamoyl phosphate => L-Citrulline. Reaction R01398 (argF), as in step 1 of module M00844.
4) L-Citrulline => N-(L-Arginino)succinate. Reaction R01954 (JI723_19175), as in step 2 of module M00844.
5) N-(L-Arginino)succinate => L-Arginine. Reaction R01086 (argH), as in step 3 of module M00844.
6) L-Arginine => CO2 + Ammonia. Reaction R13308. No gene is listed for this step.

Further reactions:
N-Acetyl-L-citrulline => L-Citrulline. N-Acetyl-L-citrulline + H2O <=> Acetate + L-Citrulline (R09107, EC 3.5.1.16). Catalysed by acetylornithine deacetylase: argE.
Ammonia <=> Carbamoyl phosphate. ATP + Ammonia + HCO3- <=> ADP + Carbamoyl phosphate + H2O (R00150, EC 2.7.2.2). Catalysed by carbamate kinase: JI723_01105.
L-Glutamate <=> Ammonia. L-Glutamate + NADP+ + H2O <=> 2-Oxoglutarate + Ammonia + NADPH + H+ (R00248, EC 1.4.1.4). Catalysed by glutamate dehydrogenase (NADP+): gdhA (JI723_00490).
L-Glutamine => Ammonia. L-Glutamine + H2O <=> L-Glutamate + Ammonia (R00256, EC 3.5.1.2, 6.3.5.5). Catalysed by glutaminase: glsB (JI723_04570); carbamoyl-phosphate synthase large subunit: carB; carbamoyl-phosphate synthase small subunit: carA.
Urea => Ammonia + HCO3-. Urea + 2 H2O <=> HCO3- + 2 Ammonia (R13420, EC 3.5.1.5). Catalysed by urease subunit alpha: JI723_07775; urease subunit beta: JI723_07770; urease subunit gamma: JI723_07765.
2-Oxoglutarate => L-Glutamate. L-Alanine + 2-Oxoglutarate <=> Pyruvate + L-Glutamate (R00258, EC 2.6.1.2). Catalysed by alanine-synthesizing transaminase: JI723_08045.
2-Oxoglutarate => L-Glutamate. L-Aspartate + 2-Oxoglutarate <=> Oxaloacetate + L-Glutamate (R00355, EC 2.6.1.1). Catalysed by aspartate aminotransferase: JI723_13645.

Compounds on the reference map, across all species:
CO2; Ammonia; L-Glutamate; 2-Oxoglutarate; L-Aspartate; L-Arginine; L-Glutamine; L-Ornithine; Urea; Fumarate; Carbamoyl phosphate; L-Citrulline; N-Acetylornithine; N-Acetyl-L-glutamate; Urea-1-carboxylate; N-Acetyl-L-glutamate 5-semialdehyde; N-(L-Arginino)succinate; N-Acetyl-L-glutamate 5-phosphate; N-Acetyl-L-citrulline; LysW-L-glutamate; LysW-L-glutamyl 5-phosphate; LysW-L-glutamate 5-semialdehyde; LysW-L-ornithine

Modules complete in this genome:
Ornithine biosynthesis, glutamate => ornithine (M00028)
Arginine biosynthesis, ornithine => arginine (M00844)

Related pathways:
Citrate cycle (TCA cycle); Pyrimidine metabolism; Alanine, aspartate and glutamate metabolism; Arginine and proline metabolism; D-Amino acid metabolism; Nitrogen metabolism
